Organism: Ananas comosus
Source: MapMan bin assignment (PLAZA 5.0)

Genes assigned to this bin (1):
- Aco004759

MapMan bin: Cell cycle organisation > germline development > male germ cell division > regulatory factor (DAZ)
Identifier: 13.7.1.2
Parent bin: Cell cycle organisation > germline development > male germ cell division
